Clusters of the STRING functional association network
Organism: Capsella rubella
Each line gives the genes, then the name.

R0FJV9_9BRAS, R0GAC4_9BRAS, R0GER6_9BRAS, R0GYY6_9BRAS, R0ISI2_9BRAS -> Mixed, incl. Ubiquitin system component CUE, and Eukaryotic aspartyl protease
R0FAQ8_9BRAS, R0FWQ7_9BRAS, R0FWZ0_9BRAS, R0G2B8_9BRAS, R0H1L2_9BRAS, R0HDG6_9BRAS, R0I3R9_9BRAS -> Mixed, incl. Peptide chain release factor 1, and Elongation factor G C-terminus
R0F1N0_9BRAS, R0FDU2_9BRAS, R0FML3_9BRAS, R0FNJ7_9BRAS, R0G1R1_9BRAS, R0GGI7_9BRAS, R0GVP9_9BRAS, R0H4R3_9BRAS, R0I749_9BRAS, R0ICM8_9BRAS, R0IEJ6_9BRAS -> Mixed, incl. Transposase, MuDR, plant, and Kelch motif
R0F1N0_9BRAS, R0FNJ7_9BRAS, R0I749_9BRAS, R0ICM8_9BRAS, R0IEJ6_9BRAS -> Transposase, MuDR, plant, and FBD domain
R0FD08_9BRAS, R0I942_9BRAS, R0IDP1_9BRAS, R0IKU4_9BRAS, R0INU8_9BRAS -> Mixed, incl. Jacalin-like lectin domain, and TRP channels
R0FT25_9BRAS, R0FYF1_9BRAS, R0GCG8_9BRAS, R0GM10_9BRAS, R0GMT7_9BRAS, R0GNF3_9BRAS, R0GX18_9BRAS, R0H8Y5_9BRAS, R0H975_9BRAS, R0HAQ0_9BRAS, R0HGS0_9BRAS, R0HRR2_9BRAS, R0HWK3_9BRAS, R0HWK6_9BRAS, R0HZM5_9BRAS, R0IEB0_9BRAS -> Ovate protein family, C-terminal
R0FT25_9BRAS, R0FYF1_9BRAS, R0GCG8_9BRAS, R0GMT7_9BRAS, R0GX18_9BRAS, R0H975_9BRAS, R0HAQ0_9BRAS, R0HGS0_9BRAS, R0HRR2_9BRAS, R0HWK3_9BRAS, R0HZM5_9BRAS -> Ovate protein family, C-terminal
R0FT25_9BRAS, R0FYF1_9BRAS, R0GX18_9BRAS, R0H975_9BRAS, R0HAQ0_9BRAS, R0HRR2_9BRAS -> Ovate protein family, and Response to cytokine
R0ETU3_9BRAS, R0F2T4_9BRAS, R0FBG3_9BRAS, R0FG37_9BRAS, R0FLJ4_9BRAS, R0FS22_9BRAS, R0FXT4_9BRAS, R0FZ73_9BRAS, R0FZJ9_9BRAS, R0G8Y8_9BRAS, R0GBI2_9BRAS, R0GDM7_9BRAS, R0GNF6_9BRAS, R0GQA2_9BRAS, R0GQD7_9BRAS, R0GQW2_9BRAS, R0GUK1_9BRAS, R0H9T2_9BRAS, R0HBV5_9BRAS, R0HCX7_9BRAS, R0HFU3_9BRAS, R0HHI6_9BRAS, R0HLK4_9BRAS, R0HM72_9BRAS, R0HQB6_9BRAS, R0HRB3_9BRAS, R0HTZ2_9BRAS, R0HU65_9BRAS, R0I1J0_9BRAS, R0I6R6_9BRAS, R0IDX7_9BRAS -> Mostly uncharacterized, incl. Transcription factor bHLH95-like, basic helix-loop-helix domain, and Phloem protein 2
R0F2T4_9BRAS, R0FG37_9BRAS, R0FLJ4_9BRAS, R0FS22_9BRAS, R0FXT4_9BRAS, R0FZJ9_9BRAS, R0G8Y8_9BRAS, R0GBI2_9BRAS, R0GQD7_9BRAS, R0GUK1_9BRAS, R0H9T2_9BRAS, R0HBV5_9BRAS, R0HFU3_9BRAS, R0HHI6_9BRAS, R0HQB6_9BRAS, R0HRB3_9BRAS, R0I1J0_9BRAS, R0IDX7_9BRAS -> Mostly uncharacterized, incl. Protein XRI1, and Transmembrane protein At4g13530-like
R0FZJ9_9BRAS, R0GBI2_9BRAS, R0GUK1_9BRAS, R0HHI6_9BRAS, R0HQB6_9BRAS, R0I1J0_9BRAS -> Mixed, incl. Protein XRI1, and Protein of unknown function DUF868, plant
R0F2T4_9BRAS, R0FG37_9BRAS, R0FLJ4_9BRAS, R0H9T2_9BRAS, R0IDX7_9BRAS -> Mixed, incl. Transmembrane protein At4g13530-like, and VQ motif-containing protein 8/17/18/20/21/25
R0ETU3_9BRAS, R0FBG3_9BRAS, R0FZ73_9BRAS, R0GDM7_9BRAS, R0GNF6_9BRAS, R0GQA2_9BRAS, R0GQW2_9BRAS, R0HCX7_9BRAS, R0HLK4_9BRAS, R0HM72_9BRAS, R0HTZ2_9BRAS, R0HU65_9BRAS, R0I6R6_9BRAS -> Mixed, incl. Transcription factor bHLH95-like, basic helix-loop-helix domain, and Uncharacterised conserved protein UCP030365
R0FBG3_9BRAS, R0GDM7_9BRAS, R0GNF6_9BRAS, R0HLK4_9BRAS, R0HTZ2_9BRAS -> Mixed, incl. Uncharacterised conserved protein UCP030365, and BKI1/Probable membrane-associated kinase regulator 1/3/4
R0F243_9BRAS, R0FAE2_9BRAS, R0G3W6_9BRAS, R0GA74_9BRAS, R0GBB8_9BRAS, R0GEA8_9BRAS, R0GI66_9BRAS, R0GMF5_9BRAS, R0GPS1_9BRAS, R0GPY6_9BRAS, R0GQ33_9BRAS, R0GQ47_9BRAS, R0GQH8_9BRAS, R0GWS0_9BRAS, R0GX55_9BRAS, R0GZQ3_9BRAS, R0H3G5_9BRAS, R0H4H9_9BRAS, R0H746_9BRAS, R0H7T5_9BRAS, R0H8A4_9BRAS, R0H9Q3_9BRAS, R0HTT9_9BRAS, R0HWT9_9BRAS, R0HWW0_9BRAS, R0HY69_9BRAS, R0I0P6_9BRAS, R0I148_9BRAS, R0I6L0_9BRAS, R0IAL9_9BRAS, R0ICK2_9BRAS, R0ICM4_9BRAS, R0IE62_9BRAS, R0II87_9BRAS, R0ILP4_9BRAS -> Mixed, incl. Pseudouridine synthase, catalytic domain superfamily, and GTP binding domain
R0F243_9BRAS, R0FAE2_9BRAS, R0G3W6_9BRAS, R0GA74_9BRAS, R0GBB8_9BRAS, R0GI66_9BRAS, R0GMF5_9BRAS, R0GPS1_9BRAS, R0GPY6_9BRAS, R0GQ33_9BRAS, R0GQH8_9BRAS, R0GWS0_9BRAS, R0GX55_9BRAS, R0GZQ3_9BRAS, R0H3G5_9BRAS, R0H4H9_9BRAS, R0H7T5_9BRAS, R0H8A4_9BRAS, R0HTT9_9BRAS, R0HWT9_9BRAS, R0HWW0_9BRAS, R0HY69_9BRAS, R0I0P6_9BRAS, R0I148_9BRAS, R0I6L0_9BRAS, R0IAL9_9BRAS, R0ICK2_9BRAS, R0ICM4_9BRAS, R0IE62_9BRAS, R0ILP4_9BRAS -> Mixed, incl. RNA pseudouridylate synthase, and GTP binding domain
R0FN14_9BRAS, R0GHZ0_9BRAS, R0HKM1_9BRAS, R0HM09_9BRAS, R0HPC6_9BRAS -> Mixed, incl. Epigenetic maintenance of chromatin in transcription-competent conformation, and Cellular response to glucose stimulus
R0F4U6_9BRAS, R0FDN6_9BRAS, R0FQ06_9BRAS, R0FS03_9BRAS, R0FZF4_9BRAS, R0G5Z6_9BRAS, R0GBS3_9BRAS, R0GDP4_9BRAS, R0GNW2_9BRAS, R0GR39_9BRAS, R0GU62_9BRAS, R0GUJ3_9BRAS, R0GWA3_9BRAS, R0H5Q4_9BRAS, R0H7D4_9BRAS, R0H7K9_9BRAS, R0HDX3_9BRAS, R0HIN3_9BRAS, R0HJG5_9BRAS, R0HJU5_9BRAS, R0HML9_9BRAS, R0HQY4_9BRAS, R0HVB3_9BRAS, R0HZ04_9BRAS, R0I875_9BRAS, R0I8H2_9BRAS, R0IC49_9BRAS, R0ICF0_9BRAS, R0IL71_9BRAS, R0IQ83_9BRAS -> Mixed, incl. Domain of unknown function DUF4005, and Domain of unknown function DUF4378
R0F4U6_9BRAS, R0FS03_9BRAS, R0FZF4_9BRAS, R0G5Z6_9BRAS, R0GBS3_9BRAS, R0GDP4_9BRAS, R0GU62_9BRAS, R0GWA3_9BRAS, R0H7D4_9BRAS, R0H7K9_9BRAS, R0HDX3_9BRAS, R0HIN3_9BRAS, R0HML9_9BRAS, R0HQY4_9BRAS, R0HVB3_9BRAS, R0I8H2_9BRAS, R0IC49_9BRAS, R0IL71_9BRAS, R0IQ83_9BRAS -> Mixed, incl. Domain of unknown function DUF4005, and Calcium-dependent cysteine-type endopeptidase activity
R0F4U6_9BRAS, R0FS03_9BRAS, R0FZF4_9BRAS, R0GU62_9BRAS, R0GWA3_9BRAS, R0H7D4_9BRAS, R0HIN3_9BRAS -> Domain of unknown function DUF4005, and Short calmodulin-binding motif containing conserved Ile and Gln residues.
R0GBS3_9BRAS, R0GDP4_9BRAS, R0HDX3_9BRAS, R0HQY4_9BRAS, R0HVB3_9BRAS, R0I8H2_9BRAS -> Mixed, incl. Agenet-like domain, and Alpha-Amylase Inhibitors (AAI), Lipid Transfer (LT) and Seed Storage (SS) Protein
R0F243_9BRAS, R0G3W6_9BRAS, R0GA74_9BRAS, R0GBB8_9BRAS, R0GI66_9BRAS, R0GMF5_9BRAS, R0GQ33_9BRAS, R0GQH8_9BRAS, R0GX55_9BRAS, R0H7T5_9BRAS, R0H8A4_9BRAS, R0HWT9_9BRAS, R0I0P6_9BRAS, R0IAL9_9BRAS, R0ICM4_9BRAS -> Mixed, incl. SpoU rRNA Methylase family, and Pseudouridine synthase, RluA-like, conserved site
R0FDN6_9BRAS, R0FQ06_9BRAS, R0GNW2_9BRAS, R0GUJ3_9BRAS, R0H5Q4_9BRAS, R0HJG5_9BRAS, R0ICF0_9BRAS -> Mixed, incl. Establishment of spindle orientation, and Protein LONGIFOLIA 1/2
R0EYU9_9BRAS, R0FHT8_9BRAS, R0FS26_9BRAS, R0GBF5_9BRAS, R0GV57_9BRAS, R0GWF7_9BRAS, R0GYV2_9BRAS, R0H0Q9_9BRAS, R0HDD8_9BRAS, R0HG99_9BRAS, R0HPW7_9BRAS, R0HRW2_9BRAS, R0HSY1_9BRAS, R0I063_9BRAS, R0I6V3_9BRAS, R0IC80_9BRAS, R0IEB7_9BRAS, R0IRI9_9BRAS -> Mixed, incl. Glycogen synthase kinase 3, catalytic domain, and Beta-catenin binding
R0EYU9_9BRAS, R0GBF5_9BRAS, R0GV57_9BRAS, R0GWF7_9BRAS, R0GYV2_9BRAS, R0HDD8_9BRAS, R0HSY1_9BRAS, R0I6V3_9BRAS, R0IEB7_9BRAS, R0IRI9_9BRAS -> Mixed, incl. Protein DYAD/AMEIOTIC 1, and Transcription factor SAC51-like
R0HDD8_9BRAS, R0HSY1_9BRAS, R0I6V3_9BRAS, R0IEB7_9BRAS, R0IRI9_9BRAS -> Mixed, incl. Transcription factor SAC51-like, and UDP-N-acetylglucosamine diphosphorylase activity
R0GA74_9BRAS, R0GBB8_9BRAS, R0GI66_9BRAS, R0GMF5_9BRAS, R0GQ33_9BRAS, R0GX55_9BRAS, R0H7T5_9BRAS, R0H8A4_9BRAS, R0HWT9_9BRAS, R0I0P6_9BRAS -> Mixed, incl. GTP-binding protein, ribosome biogenesis, YsxC, and Pseudouridine synthase, RluA-like, conserved site
R0FHT8_9BRAS, R0FS26_9BRAS, R0HG99_9BRAS, R0HPW7_9BRAS, R0I063_9BRAS, R0IC80_9BRAS -> Mixed, incl. Beta-catenin binding, and GBF-interacting protein 1
R0G3R5_9BRAS, R0G5R8_9BRAS, R0GCS4_9BRAS, R0GD87_9BRAS, R0GDI3_9BRAS, R0GHN9_9BRAS, R0GKR8_9BRAS, R0GUB7_9BRAS, R0GWX4_9BRAS, R0GXQ3_9BRAS, R0H1P0_9BRAS, R0H714_9BRAS, R0HR76_9BRAS, R0HT30_9BRAS, R0IKN4_9BRAS -> Mixed, incl. Regulation of exocyst localization, and WEB family
R0G3R5_9BRAS, R0GCS4_9BRAS, R0GDI3_9BRAS, R0GHN9_9BRAS, R0GKR8_9BRAS, R0GXQ3_9BRAS, R0H1P0_9BRAS, R0HT30_9BRAS -> Mixed, incl. Regulation of exocyst localization, and WEB family
R0GBB8_9BRAS, R0GMF5_9BRAS, R0GX55_9BRAS, R0HWT9_9BRAS, R0I0P6_9BRAS -> Mixed, incl. Negative regulation of ribosome biogenesis, and Ribosomal protein L14p/L23e
R0EXL3_9BRAS, R0EXS5_9BRAS, R0EY28_9BRAS, R0EZ39_9BRAS, R0EZ72_9BRAS, R0FHJ2_9BRAS, R0FI25_9BRAS, R0FII8_9BRAS, R0FL61_9BRAS, R0FLT2_9BRAS, R0FM84_9BRAS, R0FSV7_9BRAS, R0FWB0_9BRAS, R0FXV8_9BRAS, R0FY54_9BRAS, R0FYN0_9BRAS, R0FYZ0_9BRAS, R0FZB3_9BRAS, R0G2U8_9BRAS, R0G839_9BRAS, R0GA44_9BRAS, R0GBR5_9BRAS, R0GDJ3_9BRAS, R0GGZ7_9BRAS, R0GIP5_9BRAS, R0GJH1_9BRAS, R0GJZ8_9BRAS, R0GK08_9BRAS, R0GN07_9BRAS, R0GQD0_9BRAS, R0GS82_9BRAS, R0GSS3_9BRAS, R0GVI1_9BRAS, R0GX99_9BRAS, R0H258_9BRAS, R0H2G0_9BRAS, R0H5V7_9BRAS, R0H7L2_9BRAS, R0H9I6_9BRAS, R0H9Q8_9BRAS, R0HBA5_9BRAS, R0HC14_9BRAS, R0HCM6_9BRAS, R0HEL1_9BRAS, R0HGY9_9BRAS, R0HID9_9BRAS, R0HMF1_9BRAS, R0HQ97_9BRAS, R0I218_9BRAS, R0I3C5_9BRAS, R0I594_9BRAS, R0I8V3_9BRAS, R0I8V6_9BRAS, R0IB28_9BRAS, R0IBF8_9BRAS, R0ICD4_9BRAS, R0IH88_9BRAS, R0IJP4_9BRAS -> Mixed, incl. Plant lipid transfer protein / seed storage protein / trypsin-alpha amylase inhibitor domain family, and Plant protein of unknown function
R0EXL3_9BRAS, R0EY28_9BRAS, R0EZ39_9BRAS, R0EZ72_9BRAS, R0FHJ2_9BRAS, R0FI25_9BRAS, R0FII8_9BRAS, R0FL61_9BRAS, R0FLT2_9BRAS, R0FM84_9BRAS, R0FSV7_9BRAS, R0FWB0_9BRAS, R0FXV8_9BRAS, R0FY54_9BRAS, R0FYN0_9BRAS, R0FYZ0_9BRAS, R0FZB3_9BRAS, R0G2U8_9BRAS, R0G839_9BRAS, R0GA44_9BRAS, R0GDJ3_9BRAS, R0GGZ7_9BRAS, R0GJH1_9BRAS, R0GJZ8_9BRAS, R0GK08_9BRAS, R0GN07_9BRAS, R0GQD0_9BRAS, R0GS82_9BRAS, R0GSS3_9BRAS, R0GVI1_9BRAS, R0GX99_9BRAS, R0H258_9BRAS, R0H2G0_9BRAS, R0H5V7_9BRAS, R0H7L2_9BRAS, R0H9I6_9BRAS, R0H9Q8_9BRAS, R0HBA5_9BRAS, R0HC14_9BRAS, R0HCM6_9BRAS, R0HEL1_9BRAS, R0HGY9_9BRAS, R0HID9_9BRAS, R0HMF1_9BRAS, R0HQ97_9BRAS, R0I218_9BRAS, R0I3C5_9BRAS, R0I8V3_9BRAS, R0I8V6_9BRAS, R0IB28_9BRAS, R0IBF8_9BRAS, R0IJP4_9BRAS -> Mixed, incl. Plant lipid transfer protein / seed storage protein / trypsin-alpha amylase inhibitor domain family, and Plant protein of unknown function
R0EXL3_9BRAS, R0EZ39_9BRAS, R0FHJ2_9BRAS, R0FI25_9BRAS, R0FII8_9BRAS, R0FL61_9BRAS, R0FM84_9BRAS, R0FSV7_9BRAS, R0FWB0_9BRAS, R0FY54_9BRAS, R0FYN0_9BRAS, R0FYZ0_9BRAS, R0FZB3_9BRAS, R0GA44_9BRAS, R0GDJ3_9BRAS, R0GGZ7_9BRAS, R0GJH1_9BRAS, R0GJZ8_9BRAS, R0GN07_9BRAS, R0GX99_9BRAS, R0H258_9BRAS, R0H2G0_9BRAS, R0H7L2_9BRAS, R0H9I6_9BRAS, R0H9Q8_9BRAS, R0HC14_9BRAS, R0HGY9_9BRAS, R0HID9_9BRAS, R0HQ97_9BRAS, R0I3C5_9BRAS, R0I8V3_9BRAS, R0I8V6_9BRAS, R0IB28_9BRAS, R0IBF8_9BRAS, R0IJP4_9BRAS -> Mixed, incl. Plant protein of unknown function, and Protein of unknown function (DUF642)
R0EXL3_9BRAS, R0EZ39_9BRAS, R0FHJ2_9BRAS, R0FI25_9BRAS, R0FII8_9BRAS, R0FL61_9BRAS, R0FM84_9BRAS, R0FSV7_9BRAS, R0FWB0_9BRAS, R0FYZ0_9BRAS, R0FZB3_9BRAS, R0GA44_9BRAS, R0GGZ7_9BRAS, R0GJH1_9BRAS, R0GJZ8_9BRAS, R0GN07_9BRAS, R0GX99_9BRAS, R0H258_9BRAS, R0H2G0_9BRAS, R0H9I6_9BRAS, R0H9Q8_9BRAS, R0HC14_9BRAS, R0HGY9_9BRAS, R0HID9_9BRAS, R0HQ97_9BRAS, R0I8V3_9BRAS, R0I8V6_9BRAS, R0IB28_9BRAS, R0IBF8_9BRAS, R0IJP4_9BRAS -> Mixed, incl. Hydrophobic seed protein domain, and Plant protein of unknown function
R0EXL3_9BRAS, R0FI25_9BRAS, R0FII8_9BRAS, R0FM84_9BRAS, R0FSV7_9BRAS, R0FWB0_9BRAS, R0FYZ0_9BRAS, R0GA44_9BRAS, R0GGZ7_9BRAS, R0GJZ8_9BRAS, R0GN07_9BRAS, R0GX99_9BRAS, R0H258_9BRAS, R0H2G0_9BRAS, R0H9I6_9BRAS, R0HC14_9BRAS, R0HGY9_9BRAS, R0I8V3_9BRAS, R0I8V6_9BRAS, R0IBF8_9BRAS, R0IJP4_9BRAS -> Mixed, incl. Protein of unknown function (DUF642), and Hydrophobic seed protein domain
R0FM84_9BRAS, R0FWB0_9BRAS, R0FYZ0_9BRAS, R0GA44_9BRAS, R0GGZ7_9BRAS, R0GJZ8_9BRAS, R0H2G0_9BRAS, R0HC14_9BRAS, R0HGY9_9BRAS, R0I8V3_9BRAS, R0I8V6_9BRAS, R0IJP4_9BRAS -> Mostly uncharacterized, incl. Palmitoyl-(protein) hydrolase activity, and GCK domain
R0GJZ8_9BRAS, R0H2G0_9BRAS, R0I8V3_9BRAS, R0I8V6_9BRAS, R0IJP4_9BRAS -> Mixed, incl. Protein of unknown function (DUF3339), and NYN domain
R0FWB0_9BRAS, R0FYZ0_9BRAS, R0GA44_9BRAS, R0GGZ7_9BRAS, R0HC14_9BRAS, R0HGY9_9BRAS -> Mixed, incl. Palmitoyl-(protein) hydrolase activity, and GCK domain
R0FI25_9BRAS, R0FII8_9BRAS, R0GN07_9BRAS, R0GX99_9BRAS, R0H9I6_9BRAS -> Mixed, incl. Transcription factor PRE, and Protein of unknown function (DUF642)
